Organism: Saccharolobus islandicus REY15A. Proteins placed by automatic annotation (unreviewed entries).

Sub-pathway: 5-phospho-alpha-D-ribose 1-diphosphate from D-ribose 5-phosphate (route I)
Step 1 of 1: ribose-phosphate diphosphokinase (EC 2.7.6.1). Genes: prs (SiRe_1050, F0NGV1)
  D-ribose 5-phosphate + ATP = 5-phospho-alpha-D-ribose 1-diphosphate + AMP + H(+) [RHEA:15609]

Pathway: 5-phospho-alpha-D-ribose 1-diphosphate biosynthesis (metabolic intermediate biosynthesis) in Saccharolobus islandicus REY15A.
